4-amino-4-deoxy-alpha-L-arabinose undecaprenyl phosphate biosynthesis in Escherichia coli O83:H1 str. NRG 857C

Class: Glycolipid biosynthesis. Proteins placed by automatic annotation (unreviewed entries).

Sub-pathway: 4-amino-4-deoxy-alpha-L-arabinose undecaprenyl phosphate from UDP-4-deoxy-4-formamido-beta-L-arabinose and undecaprenyl phosphate
Step 1 of 2: undecaprenyl-phosphate 4-deoxy-4-formamido-L-arabinose transferase (EC 2.4.2.53). Genes: arnC (NRG857_11430, A0A0H3EKU1)
  UDP-4-deoxy-4-formamido-beta-L-arabinose + di-trans,octa-cis-undecaprenyl phosphate = 4-deoxy-4-formamido-alpha-L-arabinopyranosyl di-trans,octa-cis-undecaprenyl phosphate + UDP [RHEA:27722]
Step 2 of 2: 4-deoxy-4-formamido-L-arabinose-phosphoundecaprenol deformylase (EC 3.5.1.n3). Genes: arnD (NRG857_11440, A0A0H3EJF9)
  4-deoxy-4-formamido-alpha-L-arabinopyranosyl di-trans,octa-cis-undecaprenyl phosphate + H2O = 4-amino-4-deoxy-alpha-L-arabinopyranosyl di-trans,octa-cis-undecaprenyl phosphate + formate [RHEA:27734]
